Homologous recombination - Nocardiopsis moroccensis ZS3416R2A
KEGG pathway nmor03440
Organism: Nocardiopsis moroccensis ZS3416R2A (Prokaryotes > Bacteria > Actinomycetota > Streptosporangiales)
Derived from the reference map by orthology, which does not show that the pathway is active here.
Only part of this genome's gene assignments is listed here.
Class: Genetic Information Processing > Replication and repair

[Genes]
  recG (ACUKCB_26510): ATP-dependent DNA helicase RecG [K03655; EC 5.6.2.4]
